One subsystem of AGORA2 Proteus vulgaris NCTC10376, a genome-scale metabolic model of Proteus vulgaris NCTC10376, version 2.01: 8 reactions and 7 genes.
Reactions are grouped by the subsystem they have in other AGORA2 strains.

1. N-acetyl-L,L-diaminopimelate deacetylase, EC 3.5.1.47
   H2O + N6-Acetyl-LL-2,6-diaminoheptanedioate <=> LL-2,6-Diaminoheptanedioate + Acetate  (cytoplasm)
   Genes: Proteus_vulgaris_NCTC10376__.RAST.CDS.2012

2. diaminopimelate epimerase, EC 5.1.1.7
   LL-2,6-Diaminoheptanedioate <=> meso-2,6-Diaminoheptanedioate  (cytoplasm)
   Genes: Proteus_vulgaris_NCTC10376__.RAST.CDS.1913

3. diaminopimelate decarboxylase, EC 4.1.1.20
   meso-2,6-Diaminoheptanedioate + H+ => CO2 + L-lysine  (cytoplasm)
   Genes: Proteus_vulgaris_NCTC10376__.RAST.CDS.1161

4. Lysine 2,3-aminomutase (EC 5.4.3.2)
   L-lysine <=> (3S)-3,6-Diaminohexanoate  (cytoplasm)
   Genes: Proteus_vulgaris_NCTC10376__.RAST.CDS.2704

5. L-2-Amino-6-oxopimelate conversion to 2,3,4,5-Tetrahydrodipicolinate (spontaneous)
   L-2-Amino-6-oxopimelate => H2O + H+ + 2,3,4,5-Tetrahydrodipicolinate  (cytoplasm)

6. tetrahydrodipicolinate succinylase, EC 2.3.1.117
   H2O + Succinyl-CoA + 2,3,4,5-Tetrahydrodipicolinate => CoA + N-Succinyl-2-L-amino-6-oxoheptanedioate  (cytoplasm)
   Genes: Proteus_vulgaris_NCTC10376__.RAST.CDS.2889

7. succinyldiaminopimelate transaminase, EC 2.6.1.17
   2-Oxoglutarate + N-Succinyl-LL-2,6-diaminoheptanedioate <=> L-glutamate + N-Succinyl-2-L-amino-6-oxoheptanedioate  (cytoplasm)
   Genes: Proteus_vulgaris_NCTC10376__.RAST.CDS.2440

8. succinyl-diaminopimelate desuccinylase, EC 3.5.1.18
   H2O + N-Succinyl-LL-2,6-diaminoheptanedioate => LL-2,6-Diaminoheptanedioate + Succinate  (cytoplasm)
   Genes: Proteus_vulgaris_NCTC10376__.RAST.CDS.3724

Subsystem: Lysine metabolism